# Protein biosynthesis > ribosome biogenesis > small ribosomal subunit (SSU) > SSU processome > pre-40S ribosomal subunit nuclear assembly > UtpB module > assembly factor (UTP21)

Organism: Capsicum annuum
Source: MapMan bin assignment (PLAZA 5.0)

Genes assigned to this bin (1):
- CAN.G219.70

Identifier: 17.1.3.2.1.3.2
Parent bin: Protein biosynthesis > ribosome biogenesis > small ribosomal subunit (SSU) > SSU processome > pre-40S ribosomal subunit nuclear assembly > UtpB module
